MapMan bin: Protein biosynthesis > translation initiation > Pre-Initiation Complex (PIC) module > eIF3 mRNA-to-PIC binding complex > component eIF3b
Species: Coffea canephora
Database: MapMan bin assignment (PLAZA 5.0)
Identifier: 17.4.1.3.2
Parent bin: Protein biosynthesis > translation initiation > Pre-Initiation Complex (PIC) module > eIF3 mRNA-to-PIC binding complex

Genes assigned to this bin (1):
- Cc00_g16980
